Organism: Lentithecium fluviatile CBS 122367. Proteins placed by automatic annotation (unreviewed entries).

Sub-pathway: prephenate from chorismate
Step 1 of 1: chorismate mutase (EC 5.4.99.5). Genes: K458DRAFT_413244 (A0A6G1JIT4)
  chorismate = prephenate [RHEA:13897]

Pathway: prephenate biosynthesis (metabolic intermediate biosynthesis) in Lentithecium fluviatile CBS 122367.
